L-arginine degradation via ADI pathway in Aeromicrobium phoceense

Class: Amino-acid degradation. Proteins placed by automatic annotation (unreviewed entries).

Sub-pathway: carbamoyl phosphate from L-arginine
Step 1 of 2: arginine deiminase (EC 3.5.3.6). Genes: arcA (H1W00_08385, A0A838XHQ5)
  L-arginine + H2O = L-citrulline + NH4(+) [RHEA:19597]
